Clusters of the STRING functional association network
Organism: Bradyrhizobium yuanmingense

Mixed, incl. Transposase, and HTH-like domain: SCB52034.1, SCB52037.1, SCB52040.1, SCB52101.1, SCB53633.1
HTH-like domain, and Transposase: SCB52676.1, SCB53167.1, SCB53237.1, SCB53601.1, SCB53604.1
Mixed, incl. HTH-like domain, and DDE transposase retroviral integrase sub-family: SCB52059.1, SCB52559.1, SCB52707.1, SCB53522.1, SCB53638.1, SCB53729.1
DDE transposase retroviral integrase sub-family, and Transposase: SCB52026.1, SCB52029.1, SCB52545.1, SCB53330.1, SCB53558.1, SCB53750.1
Mixed, incl. RNA-directed DNA polymerase activity, and Curlin associated repeat: SCB29781.1, SCB29793.1, SCB29800.1, SCB46013.1, SCB46018.1, SCB46023.1, SCB46028.1, SCB46032.1, SCB46037.1, SCB46042.1, SCB51410.1, SCB51413.1, SCB51539.1, SCB52291.1, SCB52359.1, SCB52637.1, SCB52640.1, SCB53214.1, SCB53217.1, SCB53491.1, SCB53515.1, SCB53518.1, SCB53520.1, SCB53603.1
Mixed, incl. RNA-directed DNA polymerase activity, and Replication-relaxation: SCB29781.1, SCB29793.1, SCB29800.1, SCB51410.1, SCB51413.1, SCB51539.1, SCB52291.1, SCB52359.1, SCB52637.1, SCB52640.1, SCB53214.1, SCB53217.1, SCB53491.1, SCB53515.1, SCB53518.1, SCB53520.1, SCB53603.1
Mixed, incl. RNA-directed DNA polymerase activity, and DEDD transposase family: SCB51413.1, SCB51539.1, SCB52291.1, SCB52359.1, SCB52637.1, SCB52640.1, SCB53214.1, SCB53217.1, SCB53491.1, SCB53518.1, SCB53520.1, SCB53603.1
RNA-directed DNA polymerase activity, and DEDD transposase family: SCB51413.1, SCB51539.1, SCB53491.1, SCB53518.1, SCB53520.1, SCB53603.1
Queuosine biosynthesis: queG, queC, tgt, queA, queF, SCB40465.1, queE
Curlin associated repeat: SCB46023.1, SCB46028.1, SCB46032.1, SCB46037.1, SCB46042.1
Transposition, and Primosome complex: SCB27277.1, SCB46210.1, SCB50856.1, SCB51318.1, SCB51541.1, SCB51543.1, SCB51565.1, SCB51566.1, SCB51586.1, SCB51588.1, SCB52023.1, SCB52088.1, SCB52091.1, SCB52094.1, SCB52269.1, SCB52302.1, SCB52305.1, SCB52420.1, SCB52422.1, SCB52425.1, SCB52562.1, SCB52567.1, SCB52656.1, SCB52701.1, SCB52703.1, SCB52698.1, SCB52699.1, SCB52773.1, SCB52961.1, SCB52963.1, SCB52966.1, SCB52969.1, SCB52958.1, SCB53079.1, SCB53081.1, SCB53060.1, SCB53077.1, SCB53197.1, SCB53231.1, SCB53397.1, SCB53437.1, SCB53487.1, SCB53516.1, SCB53580.1, SCB53588.1, SCB53589.1, SCB53595.1, SCB53596.1, SCB53648.1, SCB53658.1, SCB53665.1, SCB53682.1, SCB53683.1, SCB53689.1, SCB53691.1
Primosome complex, and DDE transposase sub-family: SCB27277.1, SCB46210.1, SCB51318.1, SCB51566.1, SCB52269.1, SCB52420.1, SCB52422.1, SCB52425.1, SCB52562.1, SCB52567.1, SCB52656.1, SCB52701.1, SCB52698.1, SCB52699.1, SCB52958.1, SCB53079.1, SCB53081.1, SCB53060.1, SCB53077.1, SCB53231.1, SCB53397.1, SCB53487.1, SCB53516.1, SCB53580.1, SCB53588.1, SCB53589.1, SCB53658.1, SCB53682.1, SCB53683.1, SCB53689.1, SCB53691.1
Primosome complex, and Integrase, catalytic core: SCB52567.1, SCB52656.1, SCB52701.1, SCB52698.1, SCB52699.1, SCB53079.1, SCB53081.1, SCB53580.1, SCB53588.1, SCB53589.1, SCB53658.1, SCB53682.1, SCB53683.1
Primosome complex, and Extracellular region: SCB52701.1, SCB52698.1, SCB52699.1, SCB53588.1, SCB53589.1, SCB53682.1, SCB53683.1
Mixed, incl. IstB-like ATP binding protein, and Integrase, catalytic core: SCB52567.1, SCB52656.1, SCB53079.1, SCB53081.1, SCB53580.1, SCB53658.1
DDE transposase sub-family, and DNA recombination: SCB51318.1, SCB51566.1, SCB52420.1, SCB52422.1, SCB52425.1, SCB52562.1, SCB52958.1, SCB53060.1, SCB53231.1, SCB53397.1, SCB53487.1, SCB53516.1, SCB53689.1, SCB53691.1
DDE transposase sub-family, and Galactose metabolism: SCB53060.1, SCB53231.1, SCB53397.1, SCB53516.1, SCB53689.1, SCB53691.1
DDE transposase sub-family: SCB51566.1, SCB52420.1, SCB52422.1, SCB52425.1, SCB52958.1
Mixed, incl. Transposase sub-family, and DDE transposase sub-family: SCB50856.1, SCB51541.1, SCB51543.1, SCB51565.1, SCB51586.1, SCB51588.1, SCB52023.1, SCB52088.1, SCB52091.1, SCB52094.1, SCB52302.1, SCB52305.1, SCB52773.1, SCB52961.1, SCB52963.1, SCB52966.1, SCB52969.1, SCB53197.1, SCB53437.1, SCB53595.1, SCB53596.1, SCB53648.1, SCB53665.1
Mixed, incl. DDE transposase sub-family, and DDE transposase sub-family: SCB50856.1, SCB51541.1, SCB51543.1, SCB51565.1, SCB51586.1, SCB51588.1, SCB52088.1, SCB52091.1, SCB52094.1, SCB53437.1, SCB53595.1, SCB53596.1
DDE transposase sub-family, and DDE transposase sub-family: SCB50856.1, SCB51565.1, SCB51586.1, SCB51588.1, SCB53595.1, SCB53596.1
Transposase sub-family, and Helix-hairpin-helix DNA-binding motif class 1: SCB52023.1, SCB52302.1, SCB52305.1, SCB52773.1, SCB52961.1, SCB52963.1, SCB52966.1, SCB52969.1, SCB53197.1, SCB53648.1, SCB53665.1
Transposase sub-family, and Helix-hairpin-helix DNA-binding motif class 1: SCB52302.1, SCB52305.1, SCB52773.1, SCB53197.1, SCB53648.1, SCB53665.1
Mixed, incl. SnoaL-like domain, and Exodeoxyribonuclease VII complex: SCB09353.1, SCB09363.1, xseB, SCB15970.1, SCB20691.1, SCB26484.1, SCB26491.1, greA, SCB26504.1, SCB31446.1, SCB34513.1, SCB36079.1, SCB36141.1, SCB39226.1, SCB39230.1, SCB39234.1, SCB39238.1, SCB39243.1, xseA, SCB40668.1, SCB40694.1, SCB40708.1, SCB40721.1, SCB38980.1, SCB39222.1, SCB44179.1, SCB44184.1, SCB44589.1, SCB44594.1, SCB44605.1, SCB50413.1, SCB50417.1
Mixed, incl. tRNA threonylcarbamoyladenosine modification, and Alanine metabolic process: SCB15174.1, SCB15181.1, fur, SCB15191.1, SCB15196.1, SCB15204.1, ybeY, SCB15216.1, lnt, SCB15229.1, SCB15235.1, trmB, SCB15496.1, coaE, tsaD, SCB18263.1, SCB25190.1, SCB28529.1, alr, acpS, SCB43057.1, SCB50766.1, SCB50768.1
Mixed, incl. SnoaL-like domain, and Heavy-metal resistance: SCB15970.1, SCB20691.1, SCB31446.1, SCB36079.1, SCB39226.1, SCB39230.1, SCB39234.1, SCB39238.1, SCB39243.1, SCB40668.1, SCB40694.1, SCB40708.1, SCB40721.1, SCB38980.1, SCB39222.1, SCB50413.1, SCB50417.1
SnoaL-like domain, and Heavy-metal resistance: SCB15970.1, SCB20691.1, SCB31446.1, SCB36079.1, SCB40694.1, SCB40708.1, SCB40721.1, SCB38980.1, SCB50413.1, SCB50417.1
Mixed, incl. RutC family, YoaB-like, and Domain of unknown function (DUF4440): SCB31446.1, SCB36079.1, SCB40694.1, SCB40708.1, SCB40721.1
Mostly uncharacterized, incl. NYN domain, and AAA domain: SCB15181.1, fur, SCB15191.1, SCB15196.1, SCB15204.1, ybeY, SCB15216.1, lnt, SCB15229.1, SCB15235.1, trmB, SCB28529.1, SCB43057.1
Mixed, incl. SnoaL-like domain: SCB39226.1, SCB39230.1, SCB39234.1, SCB39238.1, SCB39243.1, SCB39222.1
Mixed, incl. AAA domain, and Cell killing: SCB15181.1, fur, SCB15191.1, SCB15204.1, ybeY, SCB15216.1, lnt
Mixed, incl. Exodeoxyribonuclease VII complex, and RNA polymerase binding: SCB09353.1, SCB09363.1, xseB, SCB26484.1, SCB26491.1, greA, SCB26504.1, SCB34513.1, xseA, SCB44179.1, SCB44184.1, SCB44605.1
Exodeoxyribonuclease VII complex: xseB, SCB34513.1, xseA, SCB44179.1, SCB44184.1, SCB44605.1
Mixed, incl. Transglutaminase/protease-like homologues, and Domain of unknown function DUF403: SCB08437.1, SCB08443.1, SCB08453.1, SCB16286.1, SCB16297.1, SCB16309.1, SCB16316.1, SCB27481.1, SCB27505.1, SCB37147.1, SCB37152.1, rlpA-3, SCB44516.1, SCB44531.1, SCB44937.1, SCB44941.1, SCB44946.1, SCB44951.1, SCB45819.1, SCB45823.1, SCB45826.1, SCB45834.1, SCB46163.1, SCB44932.1, SCB52338.1, SCB52340.1, SCB52342.1, SCB53293.1, SCB53298.1, SCB53301.1
Mixed, incl. Transglutaminase/protease-like homologues, and Domain of unknown function DUF403: SCB08437.1, SCB08443.1, SCB08453.1, SCB16286.1, SCB16297.1, SCB16309.1, SCB16316.1, SCB27481.1, SCB27505.1, SCB37147.1, SCB37152.1, rlpA-3, SCB44937.1, SCB44941.1, SCB44946.1, SCB44951.1, SCB46163.1, SCB44932.1, SCB53293.1, SCB53298.1, SCB53301.1
Mixed, incl. Transglutaminase/protease-like homologues, and Domain of unknown function DUF403: SCB08437.1, SCB08443.1, SCB08453.1, SCB16286.1, SCB16297.1, SCB16309.1, SCB16316.1, SCB44937.1, SCB44941.1, SCB44946.1, SCB44951.1, SCB46163.1, SCB44932.1, SCB53298.1, SCB53301.1
Transglutaminase-like, and Domain of unknown function DUF403: SCB08437.1, SCB08443.1, SCB08453.1, SCB44941.1, SCB44946.1, SCB44951.1, SCB44932.1
Mixed, incl. Domain of unknown function DUF302 , and Rare lipoprotein A: SCB27481.1, SCB27505.1, SCB37147.1, SCB37152.1, rlpA-3
Mixed, incl. Protein homodimerization activity: SCB44516.1, SCB44531.1, SCB52338.1, SCB52340.1, SCB52342.1
Mixed, incl. HxlR-like helix-turn-helix, and AAA ATPase domain: SCB10903.1, SCB13352.1, SCB13357.1, SCB13363.1, SCB13368.1, SCB13383.1, SCB13390.1, SCB13395.1, SCB13402.1, SCB13408.1, SCB13411.1, SCB13418.1, SCB13424.1, SCB13431.1, SCB17872.1, SCB17879.1, SCB18822.1, SCB22486.1, SCB30319.1, SCB30324.1, SCB30334.1, SCB30341.1, SCB30349.1, SCB27675.1, SCB27866.1, SCB27904.1, SCB37577.1, azoR-2, SCB37588.1, SCB37593.1, SCB44021.1, SCB45770.1, SCB45775.1, SCB48647.1, SCB48652.1, SCB49956.1, SCB51313.1, SCB51315.1, SCB53138.1, SCB53141.1, SCB53144.1, SCB53147.1, SCB53150.1, SCB53153.1
